Organism: Natronorubrum halalkaliphilum. Proteins placed by automatic annotation (unreviewed entries).

Sub-pathway: L-histidine from 5-phospho-alpha-D-ribose 1-diphosphate
Step 1 of 9: ATP phosphoribosyltransferase (EC 2.4.2.17). Genes: hisG (GS429_02315, A0A6B0VIN3)
  1-(5-phospho-beta-D-ribosyl)-ATP + diphosphate = 5-phospho-alpha-D-ribose 1-diphosphate + ATP [RHEA:18473]
Step 2 of 9: phosphoribosyl-ATP diphosphatase (EC 3.6.1.31). Genes: hisE (GS429_21150, A0A6B0VTN8)
  1-(5-phospho-beta-D-ribosyl)-ATP + H2O = 1-(5-phospho-beta-D-ribosyl)-5'-AMP + diphosphate + H(+) [RHEA:22828]
Step 3 of 9: phosphoribosyl-AMP cyclohydrolase (EC 3.5.4.19). Genes: hisI (GS429_05365, A0A6B0VI14)
  1-(5-phospho-beta-D-ribosyl)-5'-AMP + H2O = 1-(5-phospho-beta-D-ribosyl)-5-[(5-phospho-beta-D-ribosylamino)methylideneamino]imidazole-4-carboxamide [RHEA:20049]
Step 4 of 9: 1-(5-phosphoribosyl)-5-[(5-phosphoribosylamino)methylideneamino]imidazole-4-carboxamide isomerase (EC 5.3.1.16). Genes: hisA (GS429_02205, A0A6B0VI01)
  1-(5-phospho-beta-D-ribosyl)-5-[(5-phospho-beta-D-ribosylamino)methylideneamino]imidazole-4-carboxamide = 5-[(5-phospho-1-deoxy-D-ribulos-1-ylimino)methylamino]-1-(5-phospho-beta-D-ribosyl)imidazole-4-carboxamide [RHEA:15469]
Step 5 of 9: imidazole glycerol-phosphate synthase (EC 4.3.2.10). Genes: hisF (GS429_20230, A0A6B0VUC8)
  5-[(5-phospho-1-deoxy-D-ribulos-1-ylimino)methylamino]-1-(5-phospho-beta-D-ribosyl)imidazole-4-carboxamide + L-glutamine = D-erythro-1-(imidazol-4-yl)glycerol 3-phosphate + 5-amino-1-(5-phospho-beta-D-ribosyl)imidazole-4-carboxamide + L-glutamate + H(+) [RHEA:24793]
Step 5 of 9: imidazole glycerol-phosphate synthase (EC 4.3.2.10); glutaminase (EC 3.5.1.2). Genes: hisH (GS429_06210, A0A6B0VLL6)
  5-[(5-phospho-1-deoxy-D-ribulos-1-ylimino)methylamino]-1-(5-phospho-beta-D-ribosyl)imidazole-4-carboxamide + L-glutamine = D-erythro-1-(imidazol-4-yl)glycerol 3-phosphate + 5-amino-1-(5-phospho-beta-D-ribosyl)imidazole-4-carboxamide + L-glutamate + H(+) [RHEA:24793]
  L-glutamine + H2O = L-glutamate + NH4(+) [RHEA:15889]
Step 6 of 9: imidazoleglycerol-phosphate dehydratase (EC 4.2.1.19). Genes: hisB (GS429_02220, A0A6B0VIY6)
  D-erythro-1-(imidazol-4-yl)glycerol 3-phosphate = 3-(imidazol-4-yl)-2-oxopropyl phosphate + H2O [RHEA:11040]
Step 7 of 9: histidinol-phosphate transaminase (EC 2.6.1.9). Genes: hisC (GS429_13890, A0A6B0VNG3)
  L-histidinol phosphate + 2-oxoglutarate = 3-(imidazol-4-yl)-2-oxopropyl phosphate + L-glutamate [RHEA:23744]
Step 8 of 9: histidinol-phosphatase (EC 3.1.3.15). Genes: GS429_04395 (A0A6B0VJP0)
  L-histidinol phosphate + H2O = L-histidinol + phosphate [RHEA:14465]
Step 9 of 9: histidinol dehydrogenase (EC 1.1.1.23). Genes: hisD (GS429_20600, A0A6B0VSI3)
  L-histidinol + 2 NAD(+) + H2O = L-histidine + 2 NADH + 3 H(+) [RHEA:20641]

Pathway: L-histidine biosynthesis (amino-acid biosynthesis) in Natronorubrum halalkaliphilum.
